MapMan bin: Chromatin organisation > histone chaperone activities
Species: Cardamine hirsuta
Database: MapMan bin assignment (PLAZA 5.0)
Identifier: 12.2
Parent bin: Chromatin organisation
Child terms with annotated genes: Chromatin organisation > histone chaperone activities > CAF1 histone chaperone complex (7); Chromatin organisation > histone chaperone activities > FACT histone chaperone complex (2); Chromatin organisation > histone chaperone activities > HIRA histone chaperone complex (2); Chromatin organisation > histone chaperone activities > histone chaperone (ASF1) (2); Chromatin organisation > histone chaperone activities > histone chaperone (NASP) (1); Chromatin organisation > histone chaperone activities > histone chaperone (NAP) (4); Chromatin organisation > histone chaperone activities > histone chaperone (NRP) (2)

Chromatin organisation > histone chaperone activities > CAF1 histone chaperone complex (7):
- CARHR109950
- CARHR237580
- CARHR272030
- CARHR278600
- CARHR107030
- CARHR057120
- CARHR243330

Chromatin organisation > histone chaperone activities > FACT histone chaperone complex (2):
- CARHR255890
- CARHR151710

Chromatin organisation > histone chaperone activities > HIRA histone chaperone complex (2):
- CARHR021970
- CARHR104350

Chromatin organisation > histone chaperone activities > histone chaperone (ASF1) (2):
- CARHR058840
- CARHR214630

Chromatin organisation > histone chaperone activities > histone chaperone (NASP) (1):
CARHR245290

Chromatin organisation > histone chaperone activities > histone chaperone (NAP) (4):
CARHR088520, CARHR109920, CARHR233630, CARHR270690

Chromatin organisation > histone chaperone activities > histone chaperone (NRP) (2):
- CARHR019450
- CARHR067840
